Sulfur metabolism - Sellimonas caecigallum
KEGG pathway scag00920
Organism: Sellimonas caecigallum (Prokaryotes > Bacteria > Clostridia > Sellimonas)
Projected from a reference pathway through KEGG orthologs, so not all of it need apply to this organism.
Only part of this genome's gene assignments is listed here.
Class: Metabolism > Energy metabolism

Sulfur is an essential element for life and the metabolism of organic sulfur compounds plays an important role in the global sulfur cycle. Sulfur occurs in various oxidation states ranging from +6 in sulfate to -2 in sulfide (H2S). Sulfate reduction can occur in both an energy consuming assimilatory pathway and an energy producing dissimilatory pathway. The assimilatory pathway, which is found in a wide range of organisms, produces reduced sulfur compounds for the biosynthesis of S-containing amino acids and does not lead to direct excretion of sulfide. In the dissimilatory pathway, which is restricted to obligatory anaerobic bacterial and archaeal lineages, sulfate (or sulfur) is the terminal electron acceptor of the respiratory chain producing large quantities of inorganic sulfide. Both pathways start from the activation of sulfate by reaction with ATP to form adenylyl sulfate (APS). In the assimilatory pathway APS is converted to 3'-phosphoadenylyl sulfate (PAPS) and then reduced to sulfite, and sulfite is further reduced to sulfide by the assimilatory sulfite reductase. In the dissimilatory pathway APS is directly reduced to sulfite, and sulfite is further reduced to sulfide by the dissimilatory sulfite reductase. The capacity for oxidation of sulfur is quite widespread among bacteria and archaea, comprising phototrophs and chemolithoautotrophs. The SOX (sulfur-oxidation) system is a well-known sulfur oxidation pathway and is found in both photosynthetic and non-photosynthetic sulfur-oxidizing bacteria. Green sulfur bacteria and purple sulfur bacteria carry out anoxygenic photosynthesis with reduced sulfur compounds such as sulfide and elemental sulfur, as well as thiosulfate (in some species with the SOX system), as the electron donor for photoautotrophic growth. In some chemolithoautotrophic sulfur oxidizers (such as Thiobacillus denitrificans), it has been suggested that dissimilatory sulfur reduction enzymes operate in the reverse direction, forming a sulfur oxidation pathway from sulfite to APS and then to sulfate.

## Cysteine biosynthesis, serine => cysteine (module M00021, complete in this genome)
(1) L-Serine => O-Acetyl-L-serine. L-Serine + Acetyl-CoA <=> O-Acetyl-L-serine + CoA (R00586, EC 2.3.1.30). Catalysed by serine O-acetyltransferase: epsC (ACI3DM_07935).
(2) O-Acetyl-L-serine + Hydrogen sulfide => L-Cysteine. O-Acetyl-L-serine + Hydrogen sulfide <=> L-Cysteine + Acetate (R00897, EC 2.5.1.47). Catalysed by cysteine synthase: cysK (ACI3DM_03280), cysK (ACI3DM_09585).

## Further reactions
L-Homoserine => O-Succinyl-L-homoserine. Succinyl-CoA + L-Homoserine <=> CoA + O-Succinyl-L-homoserine (R01777, EC 2.3.1.46). Catalysed by homoserine O-succinyltransferase/O-acetyltransferase: metA (ACI3DM_01235).

## Other genes on the map
ACI3DM_06955: ABC transporter substrate-binding protein [K15553]

## Modules complete in this genome
Cysteine biosynthesis, serine => cysteine (M00021)
